Organism: Homo sapiens

Components:
- PGRMC2 (Membrane-associated progesterone receptor component 2, UniProt O15173)
- DNAL1 (Dynein axonemal light chain 1, UniProt Q4LDG9)
- CAMSAP1 (Calmodulin-regulated spectrin-associated protein 1, UniProt Q5T5Y3)
- MFHAS1 (Malignant fibrous histiocytoma-amplified sequence 1, UniProt Q9Y4C4)

hu.MAP: huMAP3_07885.1
Evidence: machine learning method evidence used in automatic assertion (ECO:0008004)

Complex: Predicted complex CAMSAP1-DNAL1-MFHAS1-PGRMC2
Complex Portal accession: CPX-18318